Bacterial secretion system - Corynebacterium aurimucosum
KEGG pathway car03070
Organism: Corynebacterium aurimucosum (Prokaryotes > Bacteria > Actinomycetota > Corynebacterium)
Projected from a reference pathway through KEGG orthologs, so not all of it need apply to this organism.
Class: Environmental Information Processing > Membrane transport

## Genes
secD (cauri_1415): protein-export membrane protein SecD [K03072]
secF (cauri_1414): protein-export membrane protein SecF [K03074]
secE (cauri_0352): preprotein translocase secE subunit [K03073]
secG (cauri_1203): protein-export membrane protein SecG [K03075]
secY (cauri_0437): preprotein translocase SecY subunit [K03076]
cauri_1416: putative membrane protein [K03210]
cauri_2421: putative preprotein translocase subunit [K03217]
yidC (cauri_2537): preprotein translocase YidC subunit [K03217]
secA1 (cauri_0679): preprotein translocase SecA subunit [K03070; EC 7.4.2.8]
secA2 (cauri_1306): preprotein translocase SecA2 subunit [K03070; EC 7.4.2.8]
ftsY (cauri_1598): signal recognition particle receptor [K03110]
srp (cauri_1589): signal recognition particle protein [K03106; EC 3.6.5.4]
tatA (cauri_1267): Sec-independent protein translocase protein [K03116]
tatB (cauri_1002): Sec-independent protein translocase [K03117]
tatC (cauri_1268): sec-independant protein translocase protein [K03118]
